Pathway: RNA degradation - Cheilinus undulatus (humphead wrasse)
KEGG pathway cud03018
Organism: Cheilinus undulatus (humphead wrasse) (Eukaryotes > Animals > Fishes > other Teleostei)
The steps and any description are KEGG's general ones. This genome's genes are matched to them by orthology.
Class: Genetic Information Processing > Folding, sorting and degradation

Interactions and regulation (reference wiring, genes placed by orthology):
  pan2 binds pan3.
  pabpc1b group (pabpc1b, pabpc4, 121513259 [PABPC], 121517268 [PABPC]) binds btg1 group (btg1, btg4, btg3, 121503459 [TOB], si:dkey-79d12.5, 121528722 [TOB], 121529291 [TOB]).
  pabpc1b group activates pan3 by binding.
  pabpc1b group activates cnot7/cnot8.

Genes:
  pfkmb (121506840): phosphofructokinase, muscle b isoform X1 [K00850; EC 2.7.1.11]
  pfkma (121518172): phosphofructokinase, muscle a [K00850; EC 2.7.1.11]
  121519788: ATP-dependent 6-phosphofructokinase, platelet type-like isoform X1 [K00850; EC 2.7.1.11]
  pfkla (121522483): ATP-dependent 6-phosphofructokinase, liver type isoform X1 [K00850; EC 2.7.1.11]
  pfkpa (121527539): ATP-dependent 6-phosphofructokinase, platelet type isoform X1 [K00850; EC 2.7.1.11]
  121511585: polyribonucleotide nucleotidyltransferase 1, mitochondrial [K00962; EC 2.7.7.8]
  parn (121508700): poly(A)-specific ribonuclease PARN isoform X1 [K01148; EC 3.1.13.4]
  eno3 (121504493): beta-enolase [K01689; EC 4.2.1.11]
  eno1b (121507052): enolase 1b, (alpha) [K01689; EC 4.2.1.11]
  121513954: enolase-like isoform X1 [K01689; EC 4.2.1.11]
  eno1a (121517660): enolase 1a, (alpha) isoform X1 [K01689; EC 4.2.1.11]
  eno2 (121523951): gamma-enolase [K01689; EC 4.2.1.11]
  tent4b (121509662): terminal nucleotidyltransferase 4B [K03514; EC 2.7.7.19]
  121513726: terminal nucleotidyltransferase 4A-like [K03514; EC 2.7.7.19]
  tent4a (121523917): terminal nucleotidyltransferase 4A isoform X1 [K03514; EC 2.7.7.19]
  exosc9 (121507980): exosome complex component RRP45 [K03678]
  exosc2 (121525310): exosome complex component RRP4 [K03679]
  hspa9 (121506620): molecular chaperone DnaK [K04043]
  hspd1 (121522869): 60 kDa heat shock protein, mitochondrial [K04077; EC 5.6.1.7]
  exosc1 (121507726): exosome complex component CSL4 [K07573]
  cnot4a (121515092): CCR4-NOT transcription complex subunit 4 [K10643; EC 2.3.2.27]
  exosc4 (121520439): exosome complex component RRP41 [K11600]
  pan2 (121517569): PAN2-PAN3 deadenylation complex catalytic subunit PAN2 isoform X1 [K12571; EC 3.1.13.4]
  pan3 (121527588): PAB-dependent poly(A)-specific ribonuclease subunit 3 [K12572]
  cnot3a (121513377): CCR4-NOT transcription complex subunit 3 [K12580]
  121523986: CCR4-NOT transcription complex subunit 3 [K12580]
  cnot7 (121515890): CCR4-NOT transcription complex subunit 7/8 [K12581]
  cnot8 (121518317): CCR4-NOT transcription complex subunit 7/8 [K12581]
  dcps (121516485): m7GpppX diphosphatase [K12584; EC 3.6.1.59]
  dis3 (121510586): exosome complex exonuclease DIS3/RRP44 [K12585; EC 3.1.13.-]
  exosc8 (121518834): exosome complex component RRP43 [K12586]
  exosc6 (121515208): exosome complex component MTR3 [K12587]
  exosc7 (121524262): exosome complex component RRP42 [K12589]
  exosc5 (121525142): exosome complex component RRP46 [K12590]
  exosc10 (121517815): exosome complex exonuclease RRP6 [K12591; EC 3.1.13.-]
  c1d (121510742): exosome complex protein LRP1 [K12592]
  mphosph6 (121515197): M-phase phosphoprotein 6, animal type [K12593]
  zcchc7 (121508605): protein AIR1/2 [K12597]
  121516017: protein AIR1/2 [K12597]
  mtrex (121524982): exosome RNA helicase MTR4 [K12598; EC 5.6.2.6]
  skic2 (121524057): helicase SKI2W [K12599; EC 5.6.2.6]
  skic3 (121509867): superkiller protein 3 [K12600]
  skic8 (121515185): WD repeat-containing protein 61 [K12602]
  cnot6l (121510276): CCR4-NOT transcription complex subunit 6-like [K12603; EC 3.1.13.4]
  cnot6a (121515962): CCR4-NOT transcription complex subunit 6a [K12603; EC 3.1.13.4]
  cnot1 (121514724): CCR4-NOT transcription complex subunit 1 [K12604]
  121505477: CCR4-NOT transcription complex subunit 2 [K12605]
  cnot2 (121515388): CCR4-NOT transcription complex subunit 2 [K12605]
  cnot9 (121506280): CCR4-NOT transcription complex subunit 9 [K12606]
  121522196: CCR4-NOT transcription complex subunit 9 [K12606]
  cnot10 (121512996): CCR4-NOT transcription complex subunit 10 [K12607]
  dcp1b (121505453): mRNA-decapping enzyme 1B [K12611; EC 3.-.-.-]
  dcp2 (121524631): m7GpppN-mRNA hydrolase [K12613; EC 3.6.1.62]
  ddx61 (121513738): probable ATP-dependent RNA helicase ddx6 [K12614; EC 5.6.2.7]
  ddx6 (121518731): probable ATP-dependent RNA helicase ddx6 [K12614; EC 5.6.2.7]
  121523436: probable ATP-dependent RNA helicase ddx6 [K12614; EC 5.6.2.7]
  edc3 (121515552): enhancer of mRNA-decapping protein 3 [K12615]
  121527678: enhancer of mRNA-decapping protein 3 [K12615]
  edc4 (121514989): enhancer of mRNA-decapping protein 4 [K12616]
  patl1 (121508898): DNA topoisomerase 2-associated protein PAT1 [K12617]
  xrn1 (121519947): 5'-3' exoribonuclease 1 [K12618; EC 3.1.13.-]
  xrn2 (121521427): 5'-3' exoribonuclease 2 [K12619; EC 3.1.13.-]
  lsm1 (121510090): U6 snRNA-associated Sm-like protein LSm1 [K12620]
  lsm2 (121512330): U6 snRNA-associated Sm-like protein LSm2 [K12621]
  lsm3 (121507044): U6 snRNA-associated Sm-like protein LSm3 [K12622]
  lsm4 (121512014): U6 snRNA-associated Sm-like protein LSm4 [K12623]
  lsm5 (121527707): U6 snRNA-associated Sm-like protein LSm5 [K12624]
  lsm6 (121508079): U6 snRNA-associated Sm-like protein LSm6 [K12625]
  lsm7 (121511888): U6 snRNA-associated Sm-like protein LSm7 [K12626]
  lsm8 (121505548): U6 snRNA-associated Sm-like protein LSm8 [K12627]
  121513259: polyadenylate-binding protein [K13126]
  121517268: polyadenylate-binding protein [K13126]
  pabpc1b (121523918): polyadenylate-binding protein [K13126]
  pabpc4 (121525817): polyadenylate-binding protein [K13126]
  dhx36 (121522214): ATP-dependent DNA/RNA helicase DHX36 isoform X1 [K14442; EC 5.6.2.6]
  121503459: protein Tob/BTG [K14443]
  btg1 (121505328): protein Tob/BTG [K14443]
  si:dkey-79d12.5 (121513552): protein Tob/BTG [K14443]
  btg4 (121518404): protein Tob/BTG [K14443]
  btg3 (121518808): protein Tob/BTG [K14443]
  121528722: protein Tob/BTG [K14443]
  121529291: protein Tob/BTG [K14443]
  zgc:103759 (121516982): U8 snoRNA-decapping enzyme [K16855; EC 3.6.1.62, 3.6.1.64]
  dis3l (121511007): DIS3-like exonuclease 1 [K18681; EC 3.1.13.-]
